Organism: Homarus americanus. Proteins placed by automatic annotation (unreviewed entries).

Other members. Genes: Efg-L (Hamer_G011707, A0A8J5MZK6)

Pathway: polypeptide chain elongation (protein biosynthesis) in Homarus americanus.
